A KEGG organism pathway
Organism: Aulosira laxa (Prokaryotes > Bacteria > Cyanobacteriota > Aulosira)
Genes are placed on KEGG's reference pathway by orthology. The organism may not use every step.

## Reaction sequence 1 (genes listed for only part of it)
1) Tetrahydrofolate <=> 5,10-Methylenetetrahydrofolate. 5,10-Methylenetetrahydrofolate + Glycine + H2O <=> Tetrahydrofolate + L-Serine (R00945, EC 2.1.2.1). Catalysed by glycine hydroxymethyltransferase: NIES50_16770.
2) 5,10-Methylenetetrahydrofolate <=> 5,10-Methenyltetrahydrofolate. 5,10-Methylenetetrahydrofolate + NADP+ <=> 5,10-Methenyltetrahydrofolate + NADPH (R01220, EC 1.5.1.5). Catalysed by methylenetetrahydrofolate dehydrogenase (NADP+) / methenyltetrahydrofolate cyclohydrolase: NIES50_51990.
3) 5,10-Methenyltetrahydrofolate <=> 10-Formyltetrahydrofolate. 5,10-Methenyltetrahydrofolate + H2O <=> 10-Formyltetrahydrofolate + H+ (R01655, EC 3.5.4.9). Catalysed by methylenetetrahydrofolate dehydrogenase (NADP+) / methenyltetrahydrofolate cyclohydrolase: NIES50_51990.
4) 10-Formyltetrahydrofolate <=> Tetrahydrofolate. Reaction R00943. No gene is listed for this step.

## Reaction sequence 2 (genes listed for only part of it)
1) L-Methionine => S-Adenosyl-L-methionine. Orthophosphate + Diphosphate + S-Adenosyl-L-methionine <=> ATP + L-Methionine + H2O (R00177, EC 2.5.1.6). Catalysed by S-adenosylmethionine synthetase: NIES50_21620.
2) S-Adenosyl-L-methionine => S-Adenosyl-L-homocysteine. S-Adenosyl-L-methionine + DNA cytosine <=> S-Adenosyl-L-homocysteine + 5-Methylcytosine in DNA (R04858, EC 2.1.1.37). Catalysed by DNA (cytosine-5)-methyltransferase 1: NIES50_03040, NIES50_09350, NIES50_19950, dcm (NIES50_41890), NIES50_44640, NIES50_47930.
3) S-Adenosyl-L-homocysteine => L-Homocysteine. S-Adenosyl-L-homocysteine + H2O <=> Adenosine + L-Homocysteine (R00192, EC 3.13.2.1). Catalysed by adenosylhomocysteinase: NIES50_49600.
4) L-Serine + L-Homocysteine => L-Cystathionine. Reaction R01290. No gene is listed for this step.

## Further reactions
5-Methyltetrahydrofolate <=> Tetrahydrofolate. 5-Methyltetrahydrofolate + L-Homocysteine <=> Tetrahydrofolate + L-Methionine (R00946, EC 2.1.1.13). Catalysed by 5-methyltetrahydrofolate--homocysteine methyltransferase: NIES50_23560.
Tetrahydrofolate <=> 5,10-Methylenetetrahydrofolate. [Protein]-S8-aminomethyldihydrolipoyllysine + Tetrahydrofolate <=> Dihydrolipoylprotein + 5,10-Methylenetetrahydrofolate + Ammonia (R04125, EC 2.1.2.10). Catalysed by glycine cleavage system T protein (aminomethyltransferase): NIES50_05370.
5,10-Methylenetetrahydrofolate => 5-Methyltetrahydrofolate. 5-Methyltetrahydrofolate + NAD+ <=> 5,10-Methylenetetrahydrofolate + NADH + H+ (R07168, EC 1.5.1.54). Catalysed by methylenetetrahydrofolate reductase (NADH): NIES50_03780.
5,10-Methenyltetrahydrofolate => Folinic acid. Folinic acid <=> 5,10-Methenyltetrahydrofolate + H2O (R02300, EC 2.1.2.10). Catalysed by glycine cleavage system T protein (aminomethyltransferase): NIES50_05370.
Folinic acid => 5,10-Methenyltetrahydrofolate. ATP + Folinic acid + H+ <=> ADP + Orthophosphate + 5,10-Methenyltetrahydrofolate (R02301, EC 6.3.3.2). Catalysed by 5-formyltetrahydrofolate cyclo-ligase: NIES50_20250.
5,10-Methenyltetrahydrofolate => Tetrahydrofolate. 5'-Phosphoribosylglycinamide + 5,10-Methenyltetrahydrofolate + H2O <=> 5'-Phosphoribosyl-N-formylglycinamide + Tetrahydrofolate (R04326, EC 2.1.2.2). Catalysed by phosphoribosylglycinamide formyltransferase 1: NIES50_64110.
10-Formyltetrahydrofolate => Tetrahydrofolate. 10-Formyltetrahydrofolate + H2O <=> Formate + Tetrahydrofolate (R00944, EC 3.5.1.10). Catalysed by formyltetrahydrofolate deformylase: NIES50_06060.
10-Formyltetrahydrofolate <=> Tetrahydrofolate. 10-Formyltetrahydrofolate + 5'-Phosphoribosylglycinamide <=> Tetrahydrofolate + 5'-Phosphoribosyl-N-formylglycinamide (R04325, EC 2.1.2.2). Catalysed by phosphoribosylglycinamide formyltransferase 1: NIES50_64110.
10-Formyltetrahydrofolate <=> Tetrahydrofolate. 10-Formyltetrahydrofolate + 1-(5'-Phosphoribosyl)-5-amino-4-imidazolecarboxamide <=> Tetrahydrofolate + 1-(5'-Phosphoribosyl)-5-formamido-4-imidazolecarboxamide (R04560, EC 2.1.2.3). Catalysed by phosphoribosylaminoimidazolecarboxamide formyltransferase / IMP cyclohydrolase: purH (NIES50_57450).

## Other genes on the map
NIES50_05350: glycine dehydrogenase [K00281; EC 1.4.4.2]
NIES50_31660: dihydrolipoamide dehydrogenase [K00382; EC 1.8.1.4]
NIES50_05360: glycine cleavage system H protein [K02437]

The pathway described above: One carbon pool by folate - Aulosira laxa
KEGG pathway alax00670
Class: Metabolism > Metabolism of cofactors and vitamins

## Modules complete in this genome
Glycine cleavage system (M00621)
